CRISPR-Cas system in Thiohalocapsa PB-PSB1

Genome GCA_016745215.1 (Gammaproteobacteria); 19 of 46 orthologous groups present.

- Cas3, CRISPR-Cas type I system-associated endonuclease/helicase Cas3 (COG1203): N838_13105 (QQO54140.1, 746 aa)
- Csm5, CRISPR-Cas system type III CSM-effector complex subunit Csm5, RAMP superfamily Cas7 group (COG1332): N838_32495 (QQO57372.1, 558 aa)
- Cmr4, CRISPR-Cas system type III CMR-effector complex subunit Cmr4, RAMP superfamily Cas7 group (COG1336): N838_24530 (QQO56046.1, 295 aa)
- Csm3, CRISPR-Cas system type III CSM-effector complex subunit Csm3, RAMP superfamily Cas7 group (COG1337): N838_14925 (QQO54448.1, 536 aa), N838_24485 (QQO56037.1, 227 aa), N838_24495 (QQO56039.1, 486 aa), N838_24505 (QQO56041.1, 781 aa), N838_32485 (QQO57370.1, 236 aa)
- Cas2, CRISPR/Cas system-associated endoribonuclease Cas2 (COG1343): N838_13075 (QQO54134.1, 96 aa), N838_14910 (QQO54445.1, 93 aa), N838_24575 (QQO56054.1, 94 aa), N838_24580 (QQO56055.1, 152 aa), N838_25930 (QQO56293.1, 92 aa), N838_32505 (QQO58211.1, 94 aa), N838_32520 (QQO57376.1, 116 aa)
- Cas10, CRISPR/Cas system-associated protein Cas10, large subunit of type III CRISPR-Cas systems, contains HD superfamily nuclease domain (COG1353): N838_14935 (QQO54450.1, 613 aa), N838_24480 (QQO56036.1, 544 aa), N838_24520 (QQO56044.1, 611 aa), N838_32475 (QQO57369.1, 903 aa)
- Cmr1, CRISPR-Cas system type III CMR-effector complex subunit Cmr1, RAMP superfamily Cas7 group (COG1367): N838_24515 (QQO56043.1, 402 aa)
- Csm2, CRISPR-Cas system type III CSM-effector complex small subunit Csm2 (COG1421): N838_32480 (QQO58210.1, 126 aa)
- Cas4, CRISPR/Cas system-associated exonuclease Cas4, RecB family (COG1468): N838_13085 (QQO54136.1, 209 aa)
- Cas1, CRISPR-Cas system-associated integrase Cas1 (COG1518): N838_13080 (QQO54135.1, 346 aa), N838_14915 (QQO54446.1, 994 aa), N838_24585 (QQO56056.1, 352 aa), N838_25925 (QQO56292.1, 999 aa), N838_32510 (QQO57374.1, 321 aa), N838_32515 (QQO57375.1, 285 aa)
- Csm4, CRISPR-Cas system type III CSM-effector complex subunit Csm4, RAMP superfamily Cas5 group (COG1567): N838_32490 (QQO57371.1, 336 aa)
- Cmr6, CRISPR/Cas system CMR subunit Cmr6, Cas7 group, RAMP superfamily (COG1604): N838_24540 (QQO56048.1, 409 aa)
- Cmr5, CRISPR-Cas system type III CMR-effector complex small subunit Cmr5 (COG3337): N838_24535 (QQO56047.1, 165 aa)
- Csa3, CRISPR-associated protein Csa3, CARF domain (COG3415): N838_02535 (QQO52427.1, 243 aa), N838_02575 (QQO57613.1, 410 aa), N838_03330 (QQO57630.1, 410 aa), N838_03755 (QQO57641.1, 410 aa), N838_04575 (QQO52758.1, 158 aa), N838_05430 (QQO57678.1, 410 aa), N838_06375 (QQO53051.1, 332 aa), N838_06590 (QQO57696.1, 410 aa), N838_08440 (QQO57736.1, 410 aa), N838_09645 (QQO53574.1, 169 aa), N838_11435 (QQO57810.1, 410 aa), N838_13210 (QQO54160.1, 420 aa), N838_13370 (QQO54186.1, 332 aa), N838_13720 (QQO54244.1, 221 aa), N838_14130 (QQO54307.1, 92 aa), N838_14135 (QQO57878.1, 410 aa), N838_15200 (QQO54491.1, 157 aa), N838_16920 (QQO54772.1, 321 aa), N838_17770 (QQO54921.1, 207 aa), N838_18255 (QQO55004.1, 426 aa), N838_19765 (QQO57985.1, 410 aa), N838_19785 (QQO57986.1, 410 aa), N838_20380 (QQO55351.1, 428 aa), N838_22025 (QQO55622.1, 420 aa), N838_22415 (QQO55692.1, 332 aa), N838_23720 (QQO55905.1, 420 aa), N838_24270 (QQO58067.1, 410 aa), N838_25835 (QQO56276.1, 332 aa), N838_26645 (QQO56412.1, 147 aa), N838_27210 (QQO56504.1, 347 aa), N838_27665 (QQO58124.1, 410 aa), N838_28050 (QQO56645.1, 428 aa), N838_28970 (QQO58142.1, 410 aa), N838_32045 (QQO58201.1, 372 aa), N838_32315 (QQO57338.1, 140 aa), N838_33500 (QQO57540.1, 245 aa), N838_33570 (QQO58239.1, 410 aa)
- Cas7, CRISPR-Cas system type I effector complex subunit Cas7,  RAMP superfamily (COG3649): N838_13090 (QQO54137.1, 383 aa)
- Csm6, CRISPR-Cas system-associated protein Csm6, contains CARF domain (COG4006): N838_24510 (QQO56042.1, 364 aa)
- Cas6a, CRISPR/Cas system endoribonuclease Cas6, RAMP superfamily (COG5551): N838_24470 (QQO56034.1, 327 aa), N838_32465 (QQO57367.1, 340 aa)
- Cas8c, CRISPR-Cas system type I-C effector complex large subunit Cas8c (COG5941): N838_13095 (QQO54138.1, 591 aa)
- Csx10gr5, CRISPR-Cas system type II-D effector complex subunit Csx10, RAMP superfamily Cas5 group (COG5950): N838_14930 (QQO54449.1, 632 aa), N838_24490 (QQO56038.1, 533 aa), N838_24525 (QQO56045.1, 460 aa)
Not found in this genome: Csx1 (COG1517), Cas6 (COG1583), Cas5 (COG1688), Cmr3 (COG1769), Cas7 (COG1857), Cas3 (COG2254), Cas9 (COG3513), Cas4 (COG4343), Cas10d (COG5930), Cas12a (COG5931), Cas3f (COG5932), Cas5f (COG5933), Cas6e (COG5934), Cas6f (COG5935), Cas7f (COG5936), Cas8a4 (COG5937), Cas8b1 (COG5938), Cas8b2 (COG5939), Cas8b3 (COG5940), Cas8e (COG5942), Cas8f (COG5943), Cas8g1 (COG5944), Csb1gr7 (COG5945), Csb5gr5 (COG5946), Csc1gr5 (COG5947), Csc2gr7 (COG5948), Cse2gr11 (COG5949)
